# Biosynthesis of enediyne antibiotics - Mycolicibacter terrae
KEGG pathway mter01059
Organism: Mycolicibacter terrae (Prokaryotes > Bacteria > Actinomycetota > Mycolicibacter)
The steps and any description are KEGG's general ones. This genome's genes are matched to them by orthology.
Class: Metabolism > Metabolism of terpenoids and polyketides

Enediyne natural products are potent antitumor antibiotics produced by a variety of Actinomycetes. Enediyne has a unique structure consisting of three building blocks: aromatic, sugar and enediyne core. The enediyne core contains two acetylenic groups conjugated to a double bond in a 9- or 10-membered ring, and it is synthesized by an iterative type I polyketide synthase and other tailoring proteins. The 10-membered enediyne such as calicheamicin also contains an allylic trisulfide group, which acts as a trigger for diradical formation. This diagram shows the biosynthesis of C-1027, maduropeptin, neocarzinostatin, kedarcidin and calicheamicin. Some aromatic moieties are synthesized via iterative type I polyketide synthases, and others are derived from chorismate and aromatic amino acids such as tyrosine and azatyrosine. Finally, the aromatic and sugar building blocks are attached to the enediyne core by acyltransferases, condensation enzymes and glucosyltransferases.

## Genes
- 4434518_04147: hydrolase [K21159]
